Organism: Physcomitrium patens
Source: MapMan bin assignment (PLAZA 5.0)

Nuclear-encoded organellar (3):
LOC112278091, LOC112273432, LOC112289877

Plastid-encoded (PEP) complex (20):
- LOC112274790 (uncharacterized LOC112274790)
- LOC112276224 (UDP-N-acetylmuramoyl-L-alanyl-D-glutamate--2,6-diaminopimelate ligase MurE homolog, chloroplastic)
- LOC112276632 (uncharacterized LOC112276632)
- LOC112276859 (UDP-N-acetylmuramoyl-L-alanyl-D-glutamate--2,6-diaminopimelate ligase MurE homolog, chloroplastic)
- LOC112280339 (protein PLASTID TRANSCRIPTIONALLY ACTIVE 12, chloroplastic)
- LOC112282876 (DNA-directed RNA polymerase subunit alpha, chloroplastic)
- LOC112283726 (uncharacterized LOC112283726)
- LOC112284269 (protein PLASTID TRANSCRIPTIONALLY ACTIVE 16, chloroplastic)
- LOC112285995 (protein PLASTID TRANSCRIPTIONALLY ACTIVE 14)
- LOC112287930 (protein PLASTID TRANSCRIPTIONALLY ACTIVE 12, chloroplastic)
- LOC112288488 (DNA-directed RNA polymerase subunit alpha)
- LOC112288554 (uncharacterized LOC112288554)
- LOC112288593 (pentatricopeptide repeat-containing protein At1g74850, chloroplastic)
- LOC112290564 (fructokinase-like 1, chloroplastic)
- LOC112290930 (thioredoxin-like protein CITRX, chloroplastic)
- LOC112292107 (PLASTID TRANSCRIPTIONALLY ACTIVE protein 6, chloroplastic)
- LOC112295082 (protein PLASTID TRANSCRIPTIONALLY ACTIVE 10)
- LOC112295890 (uncharacterized LOC112295890)
- LOC112296059 (protein PEP-RELATED DEVELOPMENT ARRESTED 1, chloroplastic)
- LOC141044556 (uncharacterized LOC141044556)

MapMan bin: RNA biosynthesis > organelle machinery > RNA polymerase activities
Identifier: 15.6.1
Parent bin: RNA biosynthesis > organelle machinery
Child terms with annotated genes: RNA biosynthesis > organelle machinery > RNA polymerase activities > nuclear-encoded organellar RNA polymerase (NEP) (3); RNA biosynthesis > organelle machinery > RNA polymerase activities > plastid-encoded RNA polymerase (PEP) complex (20)
